External stimuli response > gravity > sensing and signalling > ubiquitin protein ligase (WAV3)
Digitaria exilis, MapMan bin assignment (PLAZA 5.0)

Identifier: 26.3.1.6
Parent bin: External stimuli response > gravity > sensing and signalling

Genes assigned to this bin (2):
- Dexi6A01G0010690
- Dexi7B01G0000230
